Path2Models BMID000000141336: Isoquinoline alkaloid biosynthesis
Organism: Ricinus communis
5 reactions and 18 genes.
The model assigns no subsystems; reactions are grouped by the KEGG pathway of their KEGG reaction, so a group may be only a fragment of its pathway. Arrows are two-way because the pipeline did not curate directions.

1. L-tyrosine:2-oxoglutarate aminotransferase (MNXR32524_i), EC 2.6.1.1, 2.6.1.5, 2.6.1.57, 2.6.1.9
   2-oxoglutarate + L-tyrosine zwitterion <=> 3-(4-hydroxyphenyl)pyruvate + L-glutamate  (intracellular)
   Genes: LOC8263465 [RCOM_0651460] or LOC8269138 [RCOM_1173030] or LOC8269139 [RCOM_1173140] or LOC8271160 [RCOM_0323510] or LOC8271205 [RCOM_0802960] or LOC8271206 [RCOM_0802970] or LOC8274213 [RCOM_0922300] or LOC8265602 [RCOM_0984440] or LOC8268349 [RCOM_1052360] or LOC8269363 [RCOM_1232370] or LOC8268787 [RCOM_0785090]

2. L-Tyrosine:oxygen oxidoreductase (deaminating) (MNXR14134_i), EC 1.4.3.2
   H(+) + H2O + dioxygen + L-tyrosine zwitterion <=> H(+) + NH4(+) + 3-(4-hydroxyphenyl)pyruvate + hydrogen peroxide  (intracellular)
   Genes: LOC8271160 [RCOM_0323510] or LOC8263465 [RCOM_0651460] or LOC8268787 [RCOM_0785090] or LOC8271205 [RCOM_0802960] or LOC8271206 [RCOM_0802970] or LOC8274213 [RCOM_0922300] or LOC8268349 [RCOM_1052360] or LOC8269138 [RCOM_1173030] or LOC8269139 [RCOM_1173140] or LOC8269363 [RCOM_1232370]

3. 4-(2-Aminoethyl)-1,2-benzenediol:oxygen oxidoreductase(deaminating)(flavin-containing) (MNXR222_i), EC 1.4.3.21, 1.4.3.4, 1.4.3.6, 1.4.9.2
   H2O + dopamine + dioxygen <=> 3,4-dihydroxyphenylacetaldehyde + NH4(+) + hydrogen peroxide  (intracellular)
   Genes: LOC8273500 [RCOM_0024700] or LOC8278300 [RCOM_1509320]

4. 3,4-Dihydroxy-L-phenylalanine carboxy-lyase (MNXR159_i), EC 4.1.1.25, 4.1.1.28
   H(+) + L-dopa zwitterion <=> CO(2) + dopamine  (intracellular)
   Genes: LOC8266698 [RCOM_0541470] or LOC8277124 [RCOM_1122530] or LOC8260030 [RCOM_0036170] or LOC8267044 [RCOM_0320800] or RCOM_2158430

5. L-tyrosine carboxy-lyase (tyramine-forming) (MNXR5171_i), EC 4.1.1.25, 4.1.1.28
   H(+) + L-tyrosine zwitterion <=> CO(2) + tyramine  (intracellular)
   Genes: LOC8260030 [RCOM_0036170] or LOC8267044 [RCOM_0320800] or RCOM_2158430 or LOC8266698 [RCOM_0541470] or LOC8277124 [RCOM_1122530]